AGORA2 Phascolarctobacterium succinatutens YIT 12067, a genome-scale metabolic model of Phascolarctobacterium succinatutens YIT 12067: subsystems with one or two reactions
Reactions are grouped by the subsystem they have in other AGORA2 strains.

Benzoate degradation
1. 4-oxalocrotonate tautomerase, EC 5.3.2.6
   2-Hydroxymuconate <-> 4-Oxalocrotonate  (cytoplasm)
   Genes: 626939.3.peg.1340
2. 4-carboxymuconolactone decarboxylase, EC 4.1.1.44
   2-Carboxy-2,5-dihydro-5-oxofuran-2-acetate + proton -> 5-Oxo-4,5-dihydrofuran-2-acetate + Carbon dioxide  (cytoplasm)
   Genes: 626939.3.peg.1911

Pentose and glucuronate interconversions
1. arabinose-5-phosphate isomerase, EC 5.3.1.13
   D-ribulose 5-phosphate(2-) <-> D-Arabinose 5-phosphate  (cytoplasm)
   Genes: 626939.3.peg.545
2. L-ribulose-5-phosphate 3-epimerase
   L-Ribulose 5-phosphate <-> L-Xylulose 5-phosphate  (cytoplasm)
   Genes: 626939.3.762_38.peg

Butanoate metabolism
1. acyl-CoA dehydrogenase (butanoyl-CoA), EC 1.3.8.1
   crotonoyl-CoA(4-) + proton + Nicotinamide adenine dinucleotide - reduced <-> Butanoyl-CoA + Nicotinamide adenine dinucleotide  (cytoplasm)
   Genes: 626939.3.peg.59

Ubiquinone and other terpenoid-quinone biosynthesis
1. S-adenosylmethione:2-demthylmenaquinone methyltransferase (menaquinone 8)
   2-Demethylmenaquinone 8 + S-Adenosyl-L-methionine <-> S-Adenosyl-L-homocysteine + proton + Menaquinone 8  (cytoplasm)
   Genes: 626939.3.peg.897
2. 2-heptaprenyl-1,4-naphthoquinone methyltransferase (EC 2.1.1.163), EC 2.1.1.-
   S-Adenosyl-L-methionine + Demethylphylloquinone <-> S-Adenosyl-L-homocysteine + proton + phylloquinone  (cytoplasm)
   Genes: 626939.3.peg.897

Beta-alanine metabolism
1. Aspartate 1-Decarboxylase, EC 4.1.1.11, 4.1.1.15
   L-aspartate + proton -> beta-alanine + Carbon dioxide  (cytoplasm)
   Genes: 626939.3.1344.peg

Methane metabolism
1. Coenzyme B:coenzyme M:methanophenazine oxidoreductase, EC 1.8.98.1
   CoM-S-S-CoB + Dihydromethanophenazine <-> Coenzyme B + Coenzyme M + Methanophenazine  (cytoplasm)
   Genes: 626939.3.peg.1131 and 626939.3.peg.1132 and 626939.3.peg.1133

Cholesterol metabolism
1. Dimethylallyltranstransferase, EC 2.5.1.1
   Dimethylallyl diphosphate + Isopentenyl diphosphate -> Geranyl diphosphate + Diphosphate  (cytoplasm)
   Genes: 626939.3.peg.568
2. Geranyltranstransferase, EC 2.5.1.10
   Geranyl diphosphate + Isopentenyl diphosphate -> Farnesyl diphosphate + Diphosphate  (cytoplasm)
   Genes: 626939.3.peg.568

Fructose and mannose metabolism
1. D-Fructose 1-Phosphate D-Glyceraldehyde-3-Phosphate-Lyase, EC 4.1.2.13
   D-Fructose 1-phosphate <-> Dihydroxyacetone phosphate + D-Glyceraldehyde  (cytoplasm)
   Genes: 626939.3.peg.78
2. Phosphomannomutase, EC 5.4.2.8
   D-Mannose 1-phosphate <-> D-Mannose 6-phosphate  (cytoplasm)
   Genes: 626939.3.peg.473

Nucleotide sugar metabolism
1. Glucose-1-Phosphate Thymidylyltransferase, EC 2.7.7.24
   dTTP + D-Glucose 1-phosphate + proton -> dTDP-glucose(2-) + Diphosphate  (cytoplasm)
2. DTDPglucose 4, 6-Dehydratase, EC 4.2.1.46
   dTDP-glucose(2-) -> dTDP-4-dehydro-6-deoxy-alpha-D-glucose(2-) + Water  (cytoplasm)
   Genes: 626939.3.peg.1155

Galactose metabolism
1. UTP-Glucose-1-Phosphate Uridylyltransferase, EC 2.7.7.9
   D-Glucose 1-phosphate + proton + UTP <-> Diphosphate + UDPglucose  (cytoplasm)
   Genes: 626939.3.peg.474
2. UDPglucose 4-Epimerase, EC 5.1.3.2
   UDPglucose <-> UDP-D-galactose(2-)  (cytoplasm)
   Genes: 626939.3.peg.1389 or 626939.3.peg.475

tRNA Charging
1. glutamyl-tRNA reductase, EC 1.2.1.70
   L-Glutamyl-tRNA(Glu) + proton + Nicotinamide adenine dinucleotide phosphate - reduced -> L-Glutamate 1-semialdehyde + Nicotinamide adenine dinucleotide phosphate + tRNA (Glu)  (cytoplasm)
   Genes: 626939.3.peg.1305
2. Glutamyl-tRNA synthetase, EC 6.1.1.17
   ATP + L-glutamate + tRNA (Glu) -> AMP + L-Glutamyl-tRNA(Glu) + Diphosphate  (cytoplasm)
   Genes: 626939.3.peg.764 and 626939.3.peg.964

Tetrahydrobiopterin metabolism
1. GTP Cyclohydrolase I, EC 3.5.4.16
   GTP + Water -> 7,8-dihydroneopterin 3-triphosphate(4-) + Formate + proton  (cytoplasm)
   Genes: 626939.3.673_2.peg

Miscellaneous
1. Carboxylic Acid Dissociation, EC 4.2.1.1
   Carbon dioxide + Water <-> proton + Bicarbonate  (cytoplasm)
   Genes: 626939.3.peg.1694

Squalene and cholesterol synthesis
1. Isopentenyl-Diphosphate D-Isomerase, EC 5.3.3.2
   Isopentenyl diphosphate <-> Dimethylallyl diphosphate  (cytoplasm)
   Genes: 626939.3.peg.1279

Nitrogen metabolism
1. Nitrogenase, EC 1.19.6.1
   16 ATP + 8 Reduced ferredoxin + 16 Water + 2 Nitrogen -> 16 ADP + 8 Oxidized ferredoxin + 2 Hydrogen + 12 proton + 4 Ammonium + 16 hydrogenphosphate  (cytoplasm)
   Genes: 626939.3.peg.1461

Unassigned
1. Oxaloacetate Decarboxylase, EC 1.1.1.38, 1.1.1.40, 4.1.1.-, 4.1.1.3
   proton + Oxaloacetate -> Carbon dioxide + Pyruvate  (cytoplasm)
   Genes: 626939.3.peg.1255 or (626939.3.peg.1256 and 626939.3.peg.1489) or 626939.3.peg.352

Oxidative phosphorylation
1. Inorganic Diphosphatase, EC 3.6.1.1
   Water + Diphosphate -> proton + 2 hydrogenphosphate  (cytoplasm)
   Genes: 626939.3.peg.39

Selenoamino acid metabolism
1. Selenophosphate Synthase, EC 2.7.9.3
   ATP + Water + Selenide -> AMP + hydrogenphosphate + Selenophosphate  (cytoplasm)
   Genes: 626939.3.peg.1504

ROS detoxification
1. hydrogen peroxide reductase (thioredoxin), EC 1.11.1.7
   Hydrogen peroxide + Reduced thioredoxin -> 2 Water + Oxidized thioredoxin  (cytoplasm)
   Genes: 626939.3.peg.1506

Transport
1. Transport of Thymidine, periplasmatic
   Thymidine [cytoplasm] <-> Thymidine [periplasm]

Others
1. Peptide-methionine thioredoxin-disulfide S-oxidoreductase
   Water + Peptide-L-methionine + Oxidized thioredoxin <-> Peptide-L-methionine (R)-S-oxide + Reduced thioredoxin  (cytoplasm)
   Genes: 626939.3.peg.794

Sulfur metabolism
1. Thioredoxin reductase (EC 1.8.1.9)
   proton + Nicotinamide adenine dinucleotide phosphate - reduced + Oxidized thioredoxin <-> Nicotinamide adenine dinucleotide phosphate + Reduced thioredoxin  (cytoplasm)
   Genes: (626939.3.peg.1349 and 626939.3.peg.1507) or 626939.3.peg.91